Glycerol degradation via glycerol kinase pathway in Brugia malayi

Class: Polyol metabolism. Proteins placed by automatic annotation (unreviewed entries).

Sub-pathway: sn-glycerol 3-phosphate from glycerol
Step 1 of 1: glycerol kinase (EC 2.7.1.30). Genes: A0A4E9F8U9
  glycerol + ATP = sn-glycerol 3-phosphate + ADP + H(+) [RHEA:21644]
